Aminosugar metabolism in Brachyspira pilosicoli WesB
Subsystem of AGORA2 Brachyspira pilosicoli WesB, a genome-scale metabolic model of Brachyspira pilosicoli WesB, version 2.01. It holds 16 reactions and 27 genes.

1. N-Acetylneuraminate 9-Phosphate Pyruvate-Lyase (Pyruvate-Phosphorylating), EC 2.5.1.57
   N-acetyl-D-mannosamine 6-phosphate(2-) + H2O + Phosphoenolpyruvate => N-Acetylneuraminate 9-phosphate + phosphate  (cytosol)
   Genes: WP_014932833.1

2. Hexosaminidase, EC 3.2.1.52
   N,N-diacetylchitobiose + H2O <=> 2 N-acetyl-D-glucosamine  (cytosol)
   Genes: WESB_RS09660 or WESB_RS09665

3. N-Acetylglucosamine 2-Epimerase, EC 5.1.3.8
   N-acetyl-D-glucosamine <=> N-acetyl-D-mannosamine  (cytosol)
   Genes: WESB_RS11180 or WP_014933819.1

4. N-acetylneuraminate synthase, EC 2.5.1.56, 4.1.3.19
   N-acetyl-D-mannosamine + H2O + Phosphoenolpyruvate => N-acetylneuraminate + phosphate  (cytosol)
   Genes: WESB_RS12860 or WP_014932833.1

5. N-Acetylneuraminate lyase, EC 4.1.3.3
   N-acetylneuraminate => N-acetyl-D-mannosamine + Pyruvate  (cytosol)
   Genes: (WESB_RS11200 or WP_014933823.1) or (WESB_RS11200 or WP_014933823.1)

6. N-Acetylglucosamine Kinase, EC 2.7.1.59
   N-acetyl-D-glucosamine + ATP => N-acetyl-D-glucosamine 6-phosphate(2-) + ADP + H+  (cytosol)

7. Phosphoacetylglucosamine Mutase, EC 5.4.2.3
   N-acetyl-D-glucosamine 6-phosphate(2-) <=> N-Acetyl-D-glucosamine 1-phosphate  (cytosol)
   Genes: WP_014932462.1 or WESB_RS02695

8. UDP-N-Acetylglucosamine Diphosphorylase, EC 2.7.7.23
   N-Acetyl-D-glucosamine 1-phosphate + H+ + UTP => Diphosphate + UDP-N-acetyl-alpha-D-glucosamine(2-)  (cytosol)
   Genes: 1161918.5.1188_5_4.peg

9. UDP-N-Acetylglucosamine 4-Epimerase, EC 5.1.3.7
   UDP-N-acetyl-alpha-D-glucosamine(2-) <=> UDP-N-acetyl-D-galactosamine(2-)  (cytosol)
   Genes: WESB_RS08610 or WESB_RS00670 or WESB_RS03025 or WESB_RS07090

10. UDP-N-acetylglucosamine acyltransferase, EC 2.3.1.129
   (R)-3-Hydroxytetradecanoyl-[acyl-carrier protein] + UDP-N-acetyl-alpha-D-glucosamine(2-) <=> acyl carrier protein + UDP-3-O-(3-hydroxytetradecanoyl)-N-acetylglucosamine  (cytosol)
   Genes: WP_014933698.1 or WESB_RS10445

11. UDP-N-acetylglucosamine 1-carboxyvinyltransferase (EC 2.5.1.7)
   Phosphoenolpyruvate + UDP-N-acetyl-alpha-D-glucosamine(2-) <=> phosphate + UDP-N-acetyl-3-O-(1-carboxyvinyl)-D-glucosamine  (cytosol)
   Genes: WESB_RS00330 or WESB_RS03600 or WP_014932080.1

12. N-Acetylglucosamine-6-Phosphate Deacetylase, EC 3.5.1.25
   N-acetyl-D-glucosamine 6-phosphate(2-) + H2O => Acetate + D-Glucosamine 6-phosphate  (cytosol)
   Genes: WESB_RS07635 or WP_013243059.1

13. Glucosamine-6-Phosphate Deaminase, EC 3.5.99.6
   D-Glucosamine 6-phosphate + H2O => D-Fructose 6-phosphate + Ammonium  (cytosol)
   Genes: WP_014932332.1 or WESB_RS01790 or WESB_RS07640

14. Glutamine-Fructose-6-Phosphate Transaminase, EC 2.6.1.16
   D-Fructose 6-phosphate + L-glutamine => D-Glucosamine 6-phosphate + L-glutamate  (cytosol)
   Genes: 1161918.5.409.peg

15. UDPglucosamine 4-epimerase
   UDP-glucosamine <=> UDP-galactosamine  (cytosol)
   Genes: WESB_RS07090 or WESB_RS00670 or WESB_RS03025 or WESB_RS08610

16. Hexokinase (D-Glucosamine:ATP), EC 2.7.1.1, 2.7.1.8
   ATP + D-Glucosamine => ADP + D-Glucosamine 6-phosphate + H+  (cytosol)
   Genes: WESB_RS09535